Organism: Acinetobacter defluvii. Proteins placed by automatic annotation (unreviewed entries).

Member: preQ1 synthase (EC 1.7.1.13). Genes: queF (DJ533_13415, A0A2S2FEV0)
  7-aminomethyl-7-carbaguanine + 2 NADP(+) = 7-cyano-7-carbaguanine + 2 NADPH + 3 H(+) [RHEA:13409]
Member: tRNA-guanosine(34) preQ1 transglycosylase (EC 2.4.2.29). Genes: tgt (DJ533_05540, A0A2S2FAU8)
  7-aminomethyl-7-carbaguanine + guanosine(34) in tRNA = 7-aminomethyl-7-carbaguanosine(34) in tRNA + guanine [RHEA:24104]
Member: S-adenosylmethionine:tRNA ribosyltransferase-isomerase (EC 2.4.99.17). Genes: queA (DJ533_05550, A0A2S2FAU0)
  7-aminomethyl-7-carbaguanosine(34) in tRNA + S-adenosyl-L-methionine = epoxyqueuosine(34) in tRNA + adenine + L-methionine + 2 H(+) [RHEA:32155]
Member: epoxyqueuosine reductase (EC 1.17.99.6). Genes: queG (DJ533_10970, A0A2S2FHW1)
  epoxyqueuosine(34) in tRNA + AH2 = queuosine(34) in tRNA + A + H2O [RHEA:32159]

Pathway: tRNA-queuosine biosynthesis (trna modification) in Acinetobacter defluvii.
